One subsystem of EMBL GEMs Desulfovibrio dechloracetivorans BerOc1, a genome-scale metabolic model of Desulfovibrio dechloracetivorans BerOc1: 11 reactions and 13 genes.
The model file names no subsystems; reactions are grouped by the subsystem or pathway that their identifiers have in BiGG, VMH, KEGG or MetaCyc, so a group may be only a fragment of its pathway.

1. Allantoate amidinohydrolase  reversible, EC 3.5.3.4
   Allantoate + H2O ⇌ (-)-Ureidoglycolate + Urea  (cytosol)

2. Phosphoribosylpyrophosphate synthetase, EC 2.7.6.1
   ATP + Alpha-D-Ribose 5-phosphate ⇌ AMP + H+ + 5-Phospho-alpha-D-ribose 1-diphosphate  (cytosol)
   Genes: WP_071546335.1

3. ATP phosphoribosyltransferase, EC 2.4.2.17
   ATP + 5-Phospho-alpha-D-ribose 1-diphosphate → Diphosphate + 1-(5-Phosphoribosyl)-ATP  (cytosol)
   Genes: WP_071545641.1

4. Phosphoribosyl-ATP pyrophosphatase, EC 3.6.1.31
   H2O + 1-(5-Phosphoribosyl)-ATP → H+ + Diphosphate + 1-(5-Phosphoribosyl)-AMP  (cytosol)

5. Phosphoribosyl-AMP cyclohydrolase, EC 3.5.4.19
   H2O + 1-(5-Phosphoribosyl)-AMP → 1-(5-Phosphoribosyl)-5-[(5-phosphoribosylamino)methylideneamino]imidazole-4-carboxamide  (cytosol)
   Genes: WP_071545640.1

6. 1-(5-phosphoribosyl)-5-[(5-phosphoribosylamino)methylideneamino)imidazole-4-carboxamide isomerase, EC 5.3.1.16
   1-(5-Phosphoribosyl)-5-[(5-phosphoribosylamino)methylideneamino]imidazole-4-carboxamide ⇌ 5-[(5-phospho-1-deoxyribulos-1-ylamino)methylideneamino]-1-(5-phosphoribosyl)imidazole-4-carboxamide  (cytosol)
   Genes: WP_071546522.1 or WP_084641086.1

7. Imidazole-glycerol-3-phosphate synthase, EC 4.1.3.-
   L-Glutamine + 5-[(5-phospho-1-deoxyribulos-1-ylamino)methylideneamino]-1-(5-phosphoribosyl)imidazole-4-carboxamide → 5-Amino-1-(5-Phospho-D-ribosyl)imidazole-4-carboxamide + D-erythro-1-(Imidazol-4-yl)glycerol 3-phosphate + L-Glutamate + H+  (cytosol)
   Genes: WP_071544484.1 or (WP_071543843.1 and WP_071544484.1) or (WP_071543843.1 and WP_071545523.1) or (WP_071545522.1 and WP_071545523.1)

8. Imidazoleglycerol-phosphate dehydratase, EC 4.2.1.19
   D-erythro-1-(Imidazol-4-yl)glycerol 3-phosphate → H2O + 3-(Imidazol-4-yl)-2-oxopropyl phosphate  (cytosol)
   Genes: WP_071546501.1

9. Histidinol-phosphate transaminase, EC 2.6.1.9
   L-Glutamate + 3-(Imidazol-4-yl)-2-oxopropyl phosphate → 2-Oxoglutarate + L-Histidinol phosphate  (cytosol)
   Genes: WP_071545117.1

10. Histidinol-phosphatase, EC 3.1.3.15
   H2O + L-Histidinol phosphate → L-Histidinol + Phosphate  (cytosol)
   Genes: WP_071546501.1 or WP_071547381.1

11. Histidinol dehydrogenase, EC 1.1.1.23
   H2O + L-Histidinol + 2 Nicotinamide adenine dinucleotide → 3 H+ + L-Histidine + 2 Nicotinamide adenine dinucleotide - reduced  (cytosol)
   Genes: WP_071544071.1

Subsystem: Histidine metabolism